Organism: Vaccinium macrocarpon
Source: MapMan bin assignment (PLAZA 5.0)

Genes assigned to this bin (3):
- vmacro15047
- vmacro17123
- vmacro22027

MapMan bin: RNA processing > pre-mRNA splicing > U6-associated LSm accessory ribonucleoprotein complex > component LSm1
Identifier: 16.2.3.1
Parent bin: RNA processing > pre-mRNA splicing > U6-associated LSm accessory ribonucleoprotein complex
